Nitrogen metabolism in unclassified Fusobacterium (metagenomic species pangenome msp_0580)
Subsystem of Gut microbiome atlas model msp_0580, a genome-scale metabolic model of unclassified Fusobacterium (metagenomic species pangenome msp_0580). It holds 6 reactions.
The model file names no subsystems; reactions are grouped by the subsystem or pathway that their identifiers have in BiGG, VMH, KEGG or MetaCyc, so a group may be only a fragment of its pathway.

reaction | equation | compartment | EC | gene rule | PMID
rxn00102: Carbonic acid hydro-lyase | H+ + H2CO3 <-> H2O + CO2 | cytosol | 4.2.1.1 | - | -
rxn00109: Ammonia:(acceptor) oxidoreductase | NADH + 2 H+ + Hydroxylamine -> H2O + NAD + NH3 | cytosol | 1.7.1.10, 1.7.99.1 | - | -
rxn01016: ATP:carbamate phosphotransferase | ADP + Carbamoylphosphate -> ATP + H+ + Carbamate | cytosol | 2.7.2.2 | - | -
rxn14028: ammonium-hydroxide:NADP+ oxidoreductase | H2O + 3 NAD + NH4OH -> 3 NADH + 3 H+ + Nitrite | cytosol | 1.7.1.4 | - | -
rxn05893: Ammonia:ferredoxin oxidoreductase | 8 H+ + Nitrite + 6 Reducedferredoxin -> 2 H2O + NH3 + 6 Oxidizedferredoxin | cytosol | 1.7.7.1 | - | -
rxn14250: ethylnitronate:oxygen 2-oxidoreductase (nitrite-forming) | O2 + FMNH2 + Ethylnitronate -> H2O + FMN + Acetaldehyde + Nitrite | cytosol | 1.13.12.16 | - | -